Lipoic acid metabolism - Bordetella pertussis 137
KEGG pathway bpeu00785
Organism: Bordetella pertussis 137 (Prokaryotes > Bacteria > Betaproteobacteria > Bordetella)
Derived from the reference map by orthology, which does not show that the pathway is active here.
Class: Metabolism > Metabolism of cofactors and vitamins

Pyruvate oxidation, pyruvate => acetyl-CoA (module M00307, complete in this genome)
Step 1: Pyruvate + Thiamin diphosphate => 2-(alpha-Hydroxyethyl)thiamine diphosphate. Pyruvate + Thiamin diphosphate <=> 2-(alpha-Hydroxyethyl)thiamine diphosphate + CO2 (R00014, EC 1.2.4.1). Catalysed by pyruvate dehydrogenase E1 component: aceE (Q425_10520), aceE (Q425_9290).
Step 2: 2-(alpha-Hydroxyethyl)thiamine diphosphate + Enzyme N6-(lipoyl)lysine <=> [Dihydrolipoyllysine-residue acetyltransferase] S-acetyldihydrolipoyllysine + Thiamin diphosphate (R03270, EC 1.2.4.1). Catalysed by pyruvate dehydrogenase E1 component: aceE.
Step 3: [Dihydrolipoyllysine-residue acetyltransferase] S-acetyldihydrolipoyllysine => Acetyl-CoA + Enzyme N6-(dihydrolipoyl)lysine. Acetyl-CoA + Enzyme N6-(dihydrolipoyl)lysine <=> CoA + [Dihydrolipoyllysine-residue acetyltransferase] S-acetyldihydrolipoyllysine (R02569, EC 2.3.1.12). Catalysed by pyruvate dehydrogenase E2 component (dihydrolipoyllysine-residue acetyltransferase): aceF (Q425_9300).
  Alternative to steps 1-3: Pyruvate => Acetyl-CoA. Pyruvate + CoA + NAD+ <=> Acetyl-CoA + CO2 + NADH + H+ (R00209, EC 1.2.1.104). Catalysed by pyruvate dehydrogenase E1 component: aceE; dihydrolipoyl dehydrogenase: odhL (Q425_10570), Q425_19060, lpdA (Q425_3630), lpdA (Q425_9310); pyruvate dehydrogenase E2 component (dihydrolipoyllysine-residue acetyltransferase): aceF.
Step 4: Enzyme N6-(dihydrolipoyl)lysine <=> Enzyme N6-(lipoyl)lysine. Enzyme N6-(dihydrolipoyl)lysine + NAD+ <=> Enzyme N6-(lipoyl)lysine + NADH + H+ (R07618, EC 1.8.1.4). Catalysed by dihydrolipoyl dehydrogenase: odhL, Q425_19060, lpdA.

Lipoic acid biosynthesis, plants and bacteria, octanoyl-ACP => dihydrolipoyl-E2/H (module M00881, complete in this genome)
Step 1: Octanoyl-[acp] => [Lipoyl-carrier protein E2]-N6-octanoyl-L-lysine. Octanoyl-[acp] + Lipoyl-carrier protein E2 <=> [Lipoyl-carrier protein E2]-N6-octanoyl-L-lysine + Acyl-carrier protein (R12427, EC 2.3.1.181). Catalysed by lipoyl(octanoyl) transferase: lipB (Q425_2210).
Step 2: [Lipoyl-carrier protein E2]-N6-octanoyl-L-lysine => Enzyme N6-(dihydrolipoyl)lysine. [Lipoyl-carrier protein E2]-N6-octanoyl-L-lysine + [Fe-S] cluster scaffold protein carrying a [4Fe-4S]2+ cluster + 2 S-Adenosyl-L-methionine + 2 Reduced [2Fe-2S] ferredoxin + 8 H+ <=> Enzyme N6-(dihydrolipoyl)lysine + [Fe-S] cluster scaffold protein + 2 Hydrogen sulfide + 4 Fe2+ + 2 L-Methionine + 2 5'-Deoxyadenosine + 2 Oxidized [2Fe-2S] ferredoxin (R12423, EC 2.8.1.8). Catalysed by lipoyl synthase: lipA (Q425_2220).
Step 3: From the substrate of step 1: Octanoyl-[acp] => [Glycine cleavage system H]-N6-octanoyl-L-lysine. Octanoyl-[acp] + Glycine cleavage system H <=> [Glycine cleavage system H]-N6-octanoyl-L-lysine + Acyl-carrier protein (R12428, EC 2.3.1.181). Catalysed by lipoyl(octanoyl) transferase: lipB.
Step 4: [Glycine cleavage system H]-N6-octanoyl-L-lysine => Dihydrolipoylprotein. [Glycine cleavage system H]-N6-octanoyl-L-lysine + [Fe-S] cluster scaffold protein carrying a [4Fe-4S]2+ cluster + 2 S-Adenosyl-L-methionine + 2 Reduced [2Fe-2S] ferredoxin + 8 H+ <=> Dihydrolipoylprotein + [Fe-S] cluster scaffold protein + 2 Hydrogen sulfide + 4 Fe2+ + 2 L-Methionine + 2 5'-Deoxyadenosine + 2 Oxidized [2Fe-2S] ferredoxin (R12424, EC 2.8.1.8). Catalysed by lipoyl synthase: lipA.

Glycine cleavage system (module M00621, complete in this genome)
Step 1: Glycine + Lipoylprotein <=> [Protein]-S8-aminomethyldihydrolipoyllysine + CO2 (R03425, EC 1.4.4.2). Catalysed by glycine cleavage system P protein (glycine dehydrogenase): gcvP (Q425_3130).
Step 2: [Protein]-S8-aminomethyldihydrolipoyllysine + Tetrahydrofolate <=> Dihydrolipoylprotein + 5,10-Methylenetetrahydrofolate + Ammonia (R04125, EC 2.1.2.10). Catalysed by glycine cleavage system T protein (aminomethyltransferase): gcvT (Q425_3110).
Step 3: Dihydrolipoylprotein <=> Lipoylprotein. Dihydrolipoylprotein + NAD+ <=> Lipoylprotein + NADH + H+ (R03815, EC 1.8.1.4). Catalysed by dihydrolipoyl dehydrogenase: odhL, Q425_19060, lpdA.
Step 4: From the substrate of step 2: Glycine + Tetrahydrofolate => Ammonia + 5,10-Methylenetetrahydrofolate. Glycine + Tetrahydrofolate + NAD+ <=> 5,10-Methylenetetrahydrofolate + Ammonia + CO2 + NADH + H+ (R01221, EC 1.4.1.27). Catalysed by glycine cleavage system P protein (glycine dehydrogenase): gcvP; dihydrolipoyl dehydrogenase: odhL, Q425_19060, lpdA; glycine cleavage system T protein (aminomethyltransferase): gcvT; glycine cleavage system H protein: gcvH (Q425_3120).

Further reactions
  2-Oxoglutarate + Thiamin diphosphate => 3-Carboxy-1-hydroxypropyl-ThPP. 2-Oxoglutarate + Thiamin diphosphate <=> 3-Carboxy-1-hydroxypropyl-ThPP + CO2 (R00621, EC 1.2.4.2). Catalysed by 2-oxoglutarate dehydrogenase E1 component: sucA (Q425_10550).
  3-Carboxy-1-hydroxypropyl-ThPP + Enzyme N6-(lipoyl)lysine <=> [Dihydrolipoyllysine-residue succinyltransferase] S-succinyldihydrolipoyllysine + Thiamin diphosphate (R03316, EC 1.2.4.2). Catalysed by 2-oxoglutarate dehydrogenase E1 component: sucA.
  [Dihydrolipoyllysine-residue succinyltransferase] S-glutaryldihydrolipoyllysine => Enzyme N6-(dihydrolipoyl)lysine + Glutaryl-CoA. Glutaryl-CoA + Enzyme N6-(dihydrolipoyl)lysine <=> CoA + [Dihydrolipoyllysine-residue succinyltransferase] S-glutaryldihydrolipoyllysine (R02571, EC 2.3.1.61). Catalysed by 2-oxoglutarate dehydrogenase E2 component (dihydrolipoamide succinyltransferase): odhB (Q425_10560).
  [Dihydrolipoyllysine-residue succinyltransferase] S-succinyldihydrolipoyllysine => Succinyl-CoA + Enzyme N6-(dihydrolipoyl)lysine. Succinyl-CoA + Enzyme N6-(dihydrolipoyl)lysine <=> CoA + [Dihydrolipoyllysine-residue succinyltransferase] S-succinyldihydrolipoyllysine (R02570, EC 2.3.1.61). Catalysed by 2-oxoglutarate dehydrogenase E2 component (dihydrolipoamide succinyltransferase): odhB.
  (R)-Lipoate => Lipoyl-AMP. ATP + (R)-Lipoate <=> Diphosphate + Lipoyl-AMP (R07770, EC 6.3.1.20). Catalysed by lipoate---protein ligase: Q425_27700.
  Octanoic acid => [Lipoyl-carrier protein E2]-N6-octanoyl-L-lysine. ATP + Octanoic acid + Lipoyl-carrier protein E2 <=> [Lipoyl-carrier protein E2]-N6-octanoyl-L-lysine + AMP + Diphosphate (R12429, EC 6.3.1.20). Catalysed by lipoate---protein ligase: Q425_27700.
  (R)-Lipoate => Lipoylprotein. ATP + (R)-Lipoate + Glycine cleavage system H <=> Lipoylprotein + AMP + Diphosphate (R12433, EC 6.3.1.20). Catalysed by lipoate---protein ligase: Q425_27700.
  Dihydrolipoate => Dihydrolipoyl-AMP. ATP + Dihydrolipoate <=> Dihydrolipoyl-AMP + Diphosphate (R12434). Catalysed by lipoate---protein ligase: Q425_27700.
  (R)-Lipoate => Enzyme N6-(lipoyl)lysine. ATP + (R)-Lipoate + Lipoyl-carrier protein E2 <=> Enzyme N6-(lipoyl)lysine + AMP + Diphosphate (R12449, EC 6.3.1.20). Catalysed by lipoate---protein ligase: Q425_27700.

Modules complete in this genome
  Glycine cleavage system (M00621)
  Pyruvate oxidation, pyruvate => acetyl-CoA (M00307)
  Lipoic acid biosynthesis, plants and bacteria, octanoyl-ACP => dihydrolipoyl-E2/H (M00881)
